CNIH3: predicted functional interactions
Reactome functional interaction network. Organism: Homo sapiens.

CNIH3 has a predicted functional interaction (classifier score) with CNIH2 (0.93), ERGIC3 (0.89).